MapMan bin: Coenzyme metabolism > chlorophyll metabolism > chlorophyll catabolism
Species: Oryza sativa Japonica Group
Database: MapMan bin assignment (MapMan store resource 541)
Identifier: 7.13.2
Parent bin: Coenzyme metabolism > chlorophyll metabolism
Child terms with annotated genes: Coenzyme metabolism > chlorophyll metabolism > chlorophyll catabolism > chlorophyllase (CLH) (2); Coenzyme metabolism > chlorophyll metabolism > chlorophyll catabolism > chlorophyll dephytylase (CLD) (1); Coenzyme metabolism > chlorophyll metabolism > chlorophyll catabolism > 7-hydroxymethyl chlorophyll(ide) a reductase (HCAR) (1); Coenzyme metabolism > chlorophyll metabolism > chlorophyll catabolism > chlorophyll b reductase complex (2); Coenzyme metabolism > chlorophyll metabolism > chlorophyll catabolism > PAO-phyllobilin pathway (7)

Coenzyme metabolism > chlorophyll metabolism > chlorophyll catabolism > chlorophyllase (CLH) (2):
LOC_Os02g18500, LOC4348648

Coenzyme metabolism > chlorophyll metabolism > chlorophyll catabolism > chlorophyll dephytylase (CLD) (1):
- LOC4338815 (uncharacterized LOC4338815)

Coenzyme metabolism > chlorophyll metabolism > chlorophyll catabolism > 7-hydroxymethyl chlorophyll(ide) a reductase (HCAR) (1):
LOC4335472

Coenzyme metabolism > chlorophyll metabolism > chlorophyll catabolism > chlorophyll b reductase complex (2):
- LOC4333604 (chlorophyll(ide) b reductase NOL, chloroplastic-like)
- LOC4327178 (probable chlorophyll(ide) b reductase NYC1, chloroplastic)

Coenzyme metabolism > chlorophyll metabolism > chlorophyll catabolism > PAO-phyllobilin pathway (7):
LOC107277220, LOC4347672, LOC4348519, LOC112938752, LOC4331611, LOC4340988, LOC_Os10g25020
